Organism: Limosilactobacillus ingluviei. Proteins placed by automatic annotation (unreviewed entries).

Other members. Genes: lspA (IV41_GL000667, A0A0R2H757)

Pathway: lipoprotein biosynthesis (signal peptide cleavage) (protein modification) in Limosilactobacillus ingluviei.
